Pathway: Exopolysaccharide biosynthesis - Fibrobacter succinogenes
KEGG pathway fsc00543
Organism: Fibrobacter succinogenes (Prokaryotes > Bacteria > Fibrobacterota > Fibrobacter)
Genes are placed on KEGG's reference pathway by orthology. The organism may not use every step.
Only part of this genome's gene assignments is listed here.
Class: Metabolism > Glycan biosynthesis and metabolism

Extracellular polysaccharides or exopolysaccharides (EPS) are diverse macromolecules synthesized by microorganisms and secreted into the surrounding environment. Major parts of biofilms for bacterial communities are formed by exopolysaccharides, such as colonic acid, alginate, Psl polysaccharide, poly-N-acetyl-glucosamine and vibrio polysaccharide. Other examples of EPSs include amylovoran and stewartan in plant-pathogenic bacteria, as well as industrially used xanthan.

Genes
* FSU_0576: putative serine acetyltransferase [K00640; EC 2.3.1.30]
* cysE (FSU_0836): serine acetyltransferase [K00640; EC 2.3.1.30]
* FSU_1186: acyltransferase [K13663; EC 2.3.1.-]
* FSU_3158: alginate O-acetyltransferase complex protein AlgJ [K19295]
